7-cyano-7-deazaguanine biosynthesis in Gluconacetobacter johannae

Class: Purine metabolism. Proteins placed by automatic annotation (unreviewed entries).

Member: 6-carboxytetrahydropterin synthase (EC 4.1.2.50). Genes: HLH21_07925 (A0A7W4J7H9)
  7,8-dihydroneopterin 3'-triphosphate + H2O = 6-carboxy-5,6,7,8-tetrahydropterin + triphosphate + acetaldehyde + 2 H(+) [RHEA:27966]
Member: 7-carboxy-7-deazaguanine synthase (EC 4.3.99.3). Genes: queE (HLH21_07915, A0A7W4P6G2)
  6-carboxy-5,6,7,8-tetrahydropterin + H(+) = 7-carboxy-7-carbaguanine + NH4(+) [RHEA:27974]
Member: 7-cyano-7-deazaguanine synthase (EC 6.3.4.20). Genes: queC (HLH21_07920, A0A7W4J713)
  7-carboxy-7-carbaguanine + NH4(+) + 2 ATP = 7-cyano-7-carbaguanine + 2 AMP + 2 diphosphate + 2 H(+) [RHEA:27982]
